# COLOBOMA, OSTEOPETROSIS, MICROPHTHALMIA, MACROCEPHALY, ALBINISM, AND DEAFNESS

Organism: Mus musculus
Source: Rat Genome Database disease ontology annotations
Evidence codes: ISO sequence orthology

Genes annotated directly (1):
- Mitf (melanogenesis associated transcription factor): ISO from OMIM; ISO from ClinVar PMID:10578055

Identifier: DOID:9000714
Synonyms: COMMAD
Parent terms: is a microphthalmia; is a coloboma; is a osteopetrosis; is a Albinism; is a Macrocephaly; is a Deafness
